AGORA2 Acinetobacter sp WC 141: Benzoate degradation
Organism: Acinetobacter sp WC 141
11 reactions and 16 genes.

1. 2-Oxo-2,5-dihydrofuran-5-acetate delta3-delat2-isomerase, EC 5.3.3.4
   Muconolactone ⇌ 5-Oxo-4,5-dihydrofuran-2-acetate  (cytosol)
   Genes: ACINWC141_RS04655

2. 3-oxoadipate enol-lactone hydrolase, EC 3.1.1.24
   5-Oxo-4,5-dihydrofuran-2-acetate + H2O → 3-Oxoadipate + H+  (cytosol)
   Genes: ACINWC141_RS13875 or ACINWC141_RS13690

3. protocatechuate 3,4-dioxygenase, EC 1.13.11.3
   Protocatechuate + O2 → 3-Carboxy-cis,cis-muconate + 2 H+  (cytosol)
   Genes: ACINWC141_RS13855 or ACINWC141_RS13860

4. 2-Carboxy-2,5-dihydro-5-oxofuran-2-acetate lyase (decyclizing), EC 5.5.1.2
   2-Carboxy-2,5-dihydro-5-oxofuran-2-acetate ⇌ 3-Carboxy-cis,cis-muconate + H+  (cytosol)
   Genes: ACINWC141_RS13880

5. 3-oxoadipyl-CoA thiolase, EC 2.3.1.174
   CoA + 3-Oxoadipyl-CoA → Acetyl-CoA + Succinyl-CoA  (cytosol)

6. benzoate 1,2-dioxygenase, EC 1.14.12.10
   benzoate + H+ + NADH + O2 → cis-1,2-dihydroxycyclohexa-3,5-diene-1-carboxylate + NAD+  (cytosol)
   Genes: ACINWC141_RS11360 or (ACINWC141_RS05860 or ACINWC141_RS13745 or ACINWC141_RS11355)

7. 1,2-dihydrodihydroxybenzoate dehydrogenase, EC 1.3.1.25
   cis-1,2-dihydroxycyclohexa-3,5-diene-1-carboxylate + NAD+ → Catechol + CO2 + H+ + NADH  (cytosol)
   Genes: ACINWC141_RS05875

8. catechol 1,2-dioxygenase, EC 1.13.11.1
   Catechol + O2 → cis,cis-Muconate + H+  (cytosol)
   Genes: ACINWC141_RS04660

9. muconate cycloisomerase, EC 5.5.1.1
   cis,cis-Muconate + H+ ⇌ mucolactone  (cytosol)
   Genes: ACINWC141_RS04650

10. Benzoate 1,2-dioxygenase, NADP, EC 1.14.12.10
   benzoate + H+ + NADPH + O2 → cis-1,2-dihydroxycyclohexa-3,5-diene-1-carboxylate + NADP+  (cytosol)
   Genes: ACINWC141_RS11360 or (ACINWC141_RS13745 or ACINWC141_RS05860 or ACINWC141_RS11355)

11. 4-carboxymuconolactone decarboxylase, EC 4.1.1.44
   2-Carboxy-2,5-dihydro-5-oxofuran-2-acetate + H+ → 5-Oxo-4,5-dihydrofuran-2-acetate + CO2  (cytosol)
   Genes: ACINWC141_RS10850 or ACINWC141_RS13865 or ACINWC141_RS07905